Gluconeogenesis in Shimia gijangensis

Class: Carbohydrate biosynthesis. Proteins placed by automatic annotation (unreviewed entries).

Member: glucose-6-phosphate isomerase (EC 5.3.1.9). Genes: pgi (SAMN05444000_12552, A0A1M6RJ35)
  alpha-D-glucose 6-phosphate = beta-D-fructose 6-phosphate [RHEA:11816]
Member: triose-phosphate isomerase (EC 5.3.1.1). Genes: tpiA (SAMN05444000_11594, A0A1M6NA78)
  D-glyceraldehyde 3-phosphate = dihydroxyacetone phosphate [RHEA:18585]
Member: phosphoenolpyruvate carboxykinase (ATP) (EC 4.1.1.49). Genes: pckA (SAMN05444000_113119, A0A1M6MEB8)
  oxaloacetate + ATP = phosphoenolpyruvate + ADP + CO2 [RHEA:18617]
Member: pyruvate carboxylase (EC 6.4.1.1). Genes: SAMN05444000_104218 (A0A1M6G0F8)
  hydrogencarbonate + pyruvate + ATP = oxaloacetate + ADP + phosphate + H(+) [RHEA:20844]
